Carbon fixation in photosynthetic organisms - Corynebacterium maris
KEGG pathway cmd00710
Organism: Corynebacterium maris (Prokaryotes > Bacteria > Actinomycetota > Corynebacterium)
The steps and any description are KEGG's general ones. This genome's genes are matched to them by orthology.
Class: Metabolism > Energy metabolism

CAM (Crassulacean acid metabolism), dark (module M00168, complete in this genome)
1. Phosphoenolpyruvate + CO2 => Oxaloacetate. Orthophosphate + Oxaloacetate <=> H2O + Phosphoenolpyruvate + CO2 (R00345, EC 4.1.1.31). Catalysed by phosphoenolpyruvate carboxylase: B841_01370.
2. Oxaloacetate => (S)-Malate. (S)-Malate + NAD+ <=> Oxaloacetate + NADH + H+ (R00342, EC 1.1.1.37). Catalysed by malate dehydrogenase: B841_10120.

Reductive pentose phosphate cycle (Calvin cycle) (module M00165, partly present)
1. CO2 + D-Ribulose 1,5-bisphosphate => 3-Phospho-D-glycerate. Reaction R00024. No gene is listed for this step.
2. 3-Phospho-D-glycerate => 3-Phospho-D-glyceroyl phosphate. ATP + 3-Phospho-D-glycerate <=> ADP + 3-Phospho-D-glyceroyl phosphate (R01512, EC 2.7.2.3). Catalysed by phosphoglycerate kinase: pgk (B841_07090).
3. 3-Phospho-D-glyceroyl phosphate => D-Glyceraldehyde 3-phosphate. D-Glyceraldehyde 3-phosphate + Orthophosphate + NAD+ <=> 3-Phospho-D-glyceroyl phosphate + NADH + H+ (R01061, EC 1.2.1.12). Catalysed by glyceraldehyde 3-phosphate dehydrogenase (phosphorylating): B841_04220, B841_07095.
4. D-Glyceraldehyde 3-phosphate <=> Glycerone phosphate (R01015, EC 5.3.1.1). Catalysed by triosephosphate isomerase (TIM): tpiA (B841_07085).
5. D-Glyceraldehyde 3-phosphate + Glycerone phosphate => D-Fructose 1,6-bisphosphate. D-Fructose 1,6-bisphosphate <=> Glycerone phosphate + D-Glyceraldehyde 3-phosphate (R01068, EC 4.1.2.13). Catalysed by fructose-bisphosphate aldolase, class II: B841_11555.
6. D-Fructose 1,6-bisphosphate => D-Fructose 6-phosphate. D-Fructose 1,6-bisphosphate + H2O <=> D-Fructose 6-phosphate + Orthophosphate (R00762, EC 3.1.3.11). Catalysed by fructose-1,6-bisphosphatase II: glpX (B841_04615).
7. D-Fructose 6-phosphate + D-Glyceraldehyde 3-phosphate <=> D-Erythrose 4-phosphate + D-Xylulose 5-phosphate (R01067, EC 2.2.1.1). Catalysed by transketolase: B841_07055.
8. D-Erythrose 4-phosphate + Glycerone phosphate => Sedoheptulose 1,7-bisphosphate. Sedoheptulose 1,7-bisphosphate <=> Glycerone phosphate + D-Erythrose 4-phosphate (R01829, EC 4.1.2.13). Catalysed by fructose-bisphosphate aldolase, class II: B841_11555.
9. From the product of step 7: D-Erythrose 4-phosphate + D-Fructose 6-phosphate => Sedoheptulose 7-phosphate + D-Glyceraldehyde 3-phosphate. Sedoheptulose 7-phosphate + D-Glyceraldehyde 3-phosphate <=> D-Erythrose 4-phosphate + D-Fructose 6-phosphate (R08575, EC 2.2.1.2). Catalysed by transaldolase: B841_07060.
10. From the product of step 8: Sedoheptulose 1,7-bisphosphate => Sedoheptulose 7-phosphate. Reaction R01845. No gene is listed for this step.
11. Sedoheptulose 7-phosphate + D-Glyceraldehyde 3-phosphate <=> D-Ribose 5-phosphate + D-Xylulose 5-phosphate (R01641, EC 2.2.1.1). Catalysed by transketolase: B841_07055.
12. D-Ribose 5-phosphate <=> D-Ribulose 5-phosphate (R01056, EC 5.3.1.6). Catalysed by ribose 5-phosphate isomerase B: B841_10315.
13. From the product of step 11: D-Xylulose 5-phosphate => D-Ribulose 5-phosphate. D-Ribulose 5-phosphate <=> D-Xylulose 5-phosphate (R01529, EC 5.1.3.1). Catalysed by ribulose-phosphate 3-epimerase: B841_07145.
14. D-Ribulose 5-phosphate => D-Ribulose 1,5-bisphosphate. Reaction R01523. No gene is listed for this step.

Modules complete in this genome
CAM (Crassulacean acid metabolism), dark (M00168)
